Organism: Intestinimonas butyriciproducens. Proteins placed by automatic annotation (unreviewed entries).

Other members. Genes: IB211_00565 (A0A0S2W1N4)

Pathway: tetrahydrofolate biosynthesis (cofactor biosynthesis) in Intestinimonas butyriciproducens.
